Urea degradation in Corallococcus coralloides DSM 2259

Class: Nitrogen metabolism. Proteins placed by automatic annotation (unreviewed entries).

Sub-pathway: CO(2) and NH(3) from urea (urease route)
Step 1 of 1: urease (EC 3.5.1.5). Genes: ureC (COCOR_07674, H8MRU3), ureA (COCOR_07675, H8MRU4)
  urea + 2 H2O + H(+) = hydrogencarbonate + 2 NH4(+) [RHEA:20557]
